# Purine metabolism - Metapseudomonas lalkuanensis
KEGG pathway plal00230
Organism: Metapseudomonas lalkuanensis (Prokaryotes > Bacteria > other Gammaproteobacteria > Metapseudomonas)
Derived from the reference map by orthology, which does not show that the pathway is active here.
Class: Metabolism > Nucleotide metabolism

[De novo purine biosynthesis, PRPP + glutamine => IMP (module M00048, complete in this genome)]
1) 5-Phospho-alpha-D-ribose 1-diphosphate + L-Glutamine => 5-Phosphoribosylamine. 5-Phosphoribosylamine + Diphosphate + L-Glutamate <=> L-Glutamine + 5-Phospho-alpha-D-ribose 1-diphosphate + H2O (R01072, EC 2.4.2.14). Catalysed by amidophosphoribosyltransferase: purF (FXN65_09365).
2) 5-Phosphoribosylamine => 5'-Phosphoribosylglycinamide. ATP + 5-Phosphoribosylamine + Glycine <=> ADP + Orthophosphate + 5'-Phosphoribosylglycinamide (R04144, EC 6.3.4.13). Catalysed by phosphoribosylamine---glycine ligase: purD (FXN65_24985).
3) 5'-Phosphoribosylglycinamide => 5'-Phosphoribosyl-N-formylglycinamide. 10-Formyltetrahydrofolate + 5'-Phosphoribosylglycinamide <=> Tetrahydrofolate + 5'-Phosphoribosyl-N-formylglycinamide (R04325, EC 2.1.2.2). Catalysed by phosphoribosylglycinamide formyltransferase 1: purN (FXN65_21580). Alternatively: Formate + ATP + 5'-Phosphoribosylglycinamide <=> ADP + Orthophosphate + 5'-Phosphoribosyl-N-formylglycinamide (R06974, EC 6.3.1.21). Catalysed by phosphoribosylglycinamide formyltransferase 2: purT (FXN65_22410).
4) 5'-Phosphoribosyl-N-formylglycinamide => 2-(Formamido)-N1-(5'-phosphoribosyl)acetamidine. ATP + 5'-Phosphoribosyl-N-formylglycinamide + L-Glutamine + H2O <=> ADP + Orthophosphate + 2-(Formamido)-N1-(5'-phosphoribosyl)acetamidine + L-Glutamate (R04463, EC 6.3.5.3). Catalysed by phosphoribosylformylglycinamidine synthase: purL (FXN65_05450).
5) 2-(Formamido)-N1-(5'-phosphoribosyl)acetamidine => Aminoimidazole ribotide. ATP + 2-(Formamido)-N1-(5'-phosphoribosyl)acetamidine <=> ADP + Orthophosphate + Aminoimidazole ribotide (R04208, EC 6.3.3.1). Catalysed by phosphoribosylformylglycinamidine cyclo-ligase: purM (FXN65_21575).
6) Aminoimidazole ribotide => 5-Carboxyamino-1-(5-phospho-D-ribosyl)imidazole. ATP + Aminoimidazole ribotide + HCO3- <=> ADP + Orthophosphate + 5-Carboxyamino-1-(5-phospho-D-ribosyl)imidazole (R07404, EC 6.3.4.18). Catalysed by 5-(carboxyamino)imidazole ribonucleotide synthase: FXN65_27420.
7) 5-Carboxyamino-1-(5-phospho-D-ribosyl)imidazole <=> 1-(5-Phospho-D-ribosyl)-5-amino-4-imidazolecarboxylate (R07405, EC 5.4.99.18). Catalysed by 5-(carboxyamino)imidazole ribonucleotide mutase: purE (FXN65_27425).
8) 1-(5-Phospho-D-ribosyl)-5-amino-4-imidazolecarboxylate <=> 1-(5'-Phosphoribosyl)-5-amino-4-(N-succinocarboxamide)-imidazole. ATP + 1-(5-Phospho-D-ribosyl)-5-amino-4-imidazolecarboxylate + L-Aspartate <=> ADP + Orthophosphate + 1-(5'-Phosphoribosyl)-5-amino-4-(N-succinocarboxamide)-imidazole (R04591, EC 6.3.2.6). Catalysed by phosphoribosylaminoimidazole-succinocarboxamide synthase: FXN65_21320.
9) 1-(5'-Phosphoribosyl)-5-amino-4-(N-succinocarboxamide)-imidazole <=> 1-(5'-Phosphoribosyl)-5-amino-4-imidazolecarboxamide. 1-(5'-Phosphoribosyl)-5-amino-4-(N-succinocarboxamide)-imidazole <=> Fumarate + 1-(5'-Phosphoribosyl)-5-amino-4-imidazolecarboxamide (R04559, EC 4.3.2.2). Catalysed by adenylosuccinate lyase: purB (FXN65_15660).
10) 1-(5'-Phosphoribosyl)-5-amino-4-imidazolecarboxamide => 1-(5'-Phosphoribosyl)-5-formamido-4-imidazolecarboxamide. 10-Formyltetrahydrofolate + 1-(5'-Phosphoribosyl)-5-amino-4-imidazolecarboxamide <=> Tetrahydrofolate + 1-(5'-Phosphoribosyl)-5-formamido-4-imidazolecarboxamide (R04560, EC 2.1.2.3). Catalysed by phosphoribosylaminoimidazolecarboxamide formyltransferase / IMP cyclohydrolase: purH (FXN65_24980).
11) 1-(5'-Phosphoribosyl)-5-formamido-4-imidazolecarboxamide <=> IMP. IMP + H2O <=> 1-(5'-Phosphoribosyl)-5-formamido-4-imidazolecarboxamide (R01127, EC 3.5.4.10). Catalysed by phosphoribosylaminoimidazolecarboxamide formyltransferase / IMP cyclohydrolase: purH.

[Adenine ribonucleotide degradation, AMP => Urate (module M00958, complete in this genome)]
1) AMP => IMP. Reaction R00181. No gene is listed for this step.
2) IMP => Inosine. IMP + H2O <=> Inosine + Orthophosphate (R01126, EC 3.1.3.5, 3.1.3.-). Catalysed by 5'-nucleotidase: FXN65_16585; 5'/3'-nucleotidase: FXN65_05770, surE (FXN65_21805); GMP/IMP 5'-nucleotidase: FXN65_26500.
3) From the substrate of step 1: AMP => Adenosine. AMP + H2O <=> Adenosine + Orthophosphate (R00183, EC 3.1.3.5). Catalysed by 5'-nucleotidase: FXN65_16585; 5'/3'-nucleotidase: FXN65_05770, surE.
4) Adenosine => Inosine. Adenosine + H2O <=> Inosine + Ammonia (R01560, EC 3.5.4.4). Catalysed by purine-nucleoside/S-methyl-5'-thioadenosine phosphorylase / adenosine deaminase: pgeF (FXN65_04355).
5) Inosine <=> Hypoxanthine. Inosine + Orthophosphate <=> Hypoxanthine + alpha-D-Ribose 1-phosphate (R01863, EC 2.4.2.1). Catalysed by purine-nucleoside/S-methyl-5'-thioadenosine phosphorylase / adenosine deaminase: pgeF; purine/pyrimidine-nucleoside phosphorylase: FXN65_10015.
6) Hypoxanthine => Xanthine. Hypoxanthine + NAD+ + H2O <=> Xanthine + NADH + H+ (R01768, EC 1.17.1.4). Catalysed by xanthine dehydrogenase small subunit: xdhA (FXN65_19020); xanthine dehydrogenase large subunit: xdhB (FXN65_19025).
7) Xanthine => Urate. Xanthine + NAD+ + H2O <=> Urate + NADH + H+ (R02103, EC 1.17.1.4). Catalysed by xanthine dehydrogenase small subunit: xdhA; xanthine dehydrogenase large subunit: xdhB.

[Guanine ribonucleotide biosynthesis, IMP => GDP,GTP (module M00050, complete in this genome)]
1) IMP => Xanthosine 5'-phosphate. IMP + NAD+ + H2O <=> Xanthosine 5'-phosphate + NADH + H+ (R01130, EC 1.1.1.205). Catalysed by IMP dehydrogenase: guaB (FXN65_05415).
2) Xanthosine 5'-phosphate => GMP. ATP + Xanthosine 5'-phosphate + Ammonia <=> AMP + Diphosphate + GMP (R01230, EC 6.3.5.2). Catalysed by GMP synthase (glutamine-hydrolysing): guaA (FXN65_05420), FXN65_10350. Alternatively: ATP + Xanthosine 5'-phosphate + L-Glutamine + H2O <=> AMP + Diphosphate + GMP + L-Glutamate (R01231, EC 6.3.5.2). Catalysed by GMP synthase (glutamine-hydrolysing): guaA, FXN65_10350.
3) GMP <=> GDP. ATP + GMP <=> ADP + GDP (R00332, EC 2.7.4.8). Catalysed by guanylate kinase: FXN65_27210.
4) GDP <=> GTP. ATP + GDP <=> ADP + GTP (R00330, EC 2.7.4.6). Catalysed by nucleoside-diphosphate kinase: FXN65_05330.

[Adenine ribonucleotide biosynthesis, IMP => ADP,ATP (module M00049, complete in this genome)]
1) IMP => N6-(1,2-Dicarboxyethyl)-AMP. GTP + IMP + L-Aspartate <=> GDP + Orthophosphate + N6-(1,2-Dicarboxyethyl)-AMP (R01135, EC 6.3.4.4). Catalysed by adenylosuccinate synthase: FXN65_25350.
2) N6-(1,2-Dicarboxyethyl)-AMP => AMP. N6-(1,2-Dicarboxyethyl)-AMP <=> Fumarate + AMP (R01083, EC 4.3.2.2). Catalysed by adenylosuccinate lyase: purB.
3) AMP <=> ADP. ATP + AMP <=> 2 ADP (R00127, EC 2.7.4.3). Catalysed by adenylate kinase: FXN65_22120.
4) ADP <=> ATP. ATP + NDP <=> ADP + Nucleoside triphosphate (R00331, EC 2.7.4.6). Catalysed by nucleoside-diphosphate kinase: FXN65_05330.

[Deoxyribonucleotide biosynthesis, ADP/GDP/CDP/UDP => dATP/dGTP/dCTP/dUTP (module M00053, complete in this genome)]
1) ADP => dADP. dADP + Thioredoxin disulfide + H2O <=> Thioredoxin + ADP (R02017, EC 1.17.4.1). Catalysed by ribonucleoside-diphosphate reductase alpha chain: FXN65_00420, FXN65_19695; ribonucleoside-diphosphate reductase beta chain: FXN65_19700.
2) dADP <=> dATP. ATP + dADP <=> ADP + dATP (R01137, EC 2.7.4.6). Catalysed by nucleoside-diphosphate kinase: FXN65_05330.
3) New starting compound: GDP => dGDP. dGDP + Thioredoxin disulfide + H2O <=> GDP + Thioredoxin (R02019, EC 1.17.4.1). Catalysed by ribonucleoside-diphosphate reductase alpha chain: FXN65_00420, FXN65_19695; ribonucleoside-diphosphate reductase beta chain: FXN65_19700.
4) dGDP <=> dGTP. ATP + dGDP <=> ADP + dGTP (R01857, EC 2.7.4.6). Catalysed by nucleoside-diphosphate kinase: FXN65_05330.
5) New starting compound: CDP => dCDP. dCDP + Thioredoxin disulfide + H2O <=> Thioredoxin + CDP (R02024, EC 1.17.4.1). Catalysed by ribonucleoside-diphosphate reductase alpha chain: FXN65_00420, FXN65_19695; ribonucleoside-diphosphate reductase beta chain: FXN65_19700.
6) dCDP => dCTP. ATP + dCDP <=> ADP + dCTP (R02326, EC 2.7.4.6). Catalysed by nucleoside-diphosphate kinase: FXN65_05330.
7) New starting compound: UDP => dUDP. dUDP + Thioredoxin disulfide + H2O <=> Thioredoxin + UDP (R02018, EC 1.17.4.1). Catalysed by ribonucleoside-diphosphate reductase alpha chain: FXN65_00420, FXN65_19695; ribonucleoside-diphosphate reductase beta chain: FXN65_19700.
8) dUDP => dUTP. ATP + dUDP <=> ADP + dUTP (R02331, EC 2.7.4.6). Catalysed by nucleoside-diphosphate kinase: FXN65_05330.

[Guanine ribonucleotide degradation, GMP => Urate (module M00959, complete in this genome)]
1) GMP => Guanosine. GMP + H2O <=> Guanosine + Orthophosphate (R01227, EC 3.1.3.5, 3.1.3.-). Catalysed by 5'-nucleotidase: FXN65_16585; 5'/3'-nucleotidase: FXN65_05770, surE; GMP/IMP 5'-nucleotidase: FXN65_26500.
2) Guanosine <=> Guanine. Guanosine + Orthophosphate <=> Guanine + alpha-D-Ribose 1-phosphate (R02147, EC 2.4.2.1). Catalysed by purine-nucleoside/S-methyl-5'-thioadenosine phosphorylase / adenosine deaminase: pgeF; purine/pyrimidine-nucleoside phosphorylase: FXN65_10015.
3) Guanine => Xanthine. Guanine + H2O <=> Xanthine + Ammonia (R01676, EC 3.5.4.3). Catalysed by guanine deaminase: FXN65_11975, guaD (FXN65_19035).
4) Xanthine => Urate. Reaction R02103 (xdhA, xdhB), as in step 7 of module M00958.

[Purine degradation, xanthine => urea (module M00546, partly present)]
1) Xanthine => Urate. Reaction R02103 (xdhA, xdhB), as in step 7 of module M00958.
2) Urate => 5-Hydroxyisourate. Reaction R02106 or R09514. No gene is listed for this step.
3) 5-Hydroxyisourate => 5-Hydroxy-2-oxo-4-ureido-2,5-dihydro-1H-imidazole-5-carboxylate. 5-Hydroxyisourate + H2O <=> 5-Hydroxy-2-oxo-4-ureido-2,5-dihydro-1H-imidazole-5-carboxylate (R06601, EC 3.5.2.17). Catalysed by 5-hydroxyisourate hydrolase: FXN65_11330, uraH (FXN65_19050).
4) 5-Hydroxy-2-oxo-4-ureido-2,5-dihydro-1H-imidazole-5-carboxylate => (S)-Allantoin. 5-Hydroxy-2-oxo-4-ureido-2,5-dihydro-1H-imidazole-5-carboxylate <=> (S)-Allantoin + CO2 (R06604, EC 4.1.1.97). Catalysed by 2-oxo-4-hydroxy-4-carboxy-5-ureidoimidazoline decarboxylase: uraD (FXN65_19060).
5) (S)-Allantoin <=> Allantoate. (S)-Allantoin + H2O <=> Allantoate (R02425, EC 3.5.2.5). Catalysed by allantoinase: puuE (FXN65_16085), puuE (FXN65_19055).
6) Allantoate <=> Urea. Reaction R02422. No gene is listed for this step.

[Further reactions]
  D-Ribose 5-phosphate => 5-Phospho-alpha-D-ribose 1-diphosphate. ATP + D-Ribose 5-phosphate <=> AMP + 5-Phospho-alpha-D-ribose 1-diphosphate (R01049, EC 2.7.6.1). Catalysed by ribose-phosphate pyrophosphokinase: FXN65_14080, FXN65_23285.
  1-(5'-Phosphoribosyl)-5-amino-4-imidazolecarboxamide <=> 5-Amino-4-imidazolecarboxyamide. 1-(5'-Phosphoribosyl)-5-amino-4-imidazolecarboxamide + Diphosphate <=> 5-Amino-4-imidazolecarboxyamide + 5-Phospho-alpha-D-ribose 1-diphosphate (R04378, EC 2.4.2.7). Catalysed by adenine phosphoribosyltransferase: FXN65_18810.
  AMP => Adenine. AMP + H2O <=> Adenine + D-Ribose 5-phosphate (R00182, EC 3.2.2.4). Catalysed by AMP nucleosidase: amn (FXN65_03775); pyrimidine/purine-5'-nucleotide nucleosidase: FXN65_21195.
  Adenine => Hypoxanthine. Adenine + H2O <=> Hypoxanthine + Ammonia (R01244, EC 3.5.4.2). Catalysed by adenine deaminase: FXN65_24485.
  Hypoxanthine => IMP. IMP + Diphosphate <=> Hypoxanthine + 5-Phospho-alpha-D-ribose 1-diphosphate (R01132, EC 2.4.2.8). Catalysed by hypoxanthine phosphoribosyltransferase: FXN65_23180.
  dAMP <=> dADP. ATP + dAMP <=> ADP + dADP (R01547, EC 2.7.4.3). Catalysed by adenylate kinase: FXN65_22120.
  dAMP <=> Deoxyadenosine. dAMP + H2O <=> Deoxyadenosine + Orthophosphate (R02088, EC 3.1.3.5). Catalysed by 5'-nucleotidase: FXN65_16585; 5'/3'-nucleotidase: FXN65_05770, surE.
  AMP <=> Adenine. AMP + Diphosphate <=> Adenine + 5-Phospho-alpha-D-ribose 1-diphosphate (R00190, EC 2.4.2.7). Catalysed by adenine phosphoribosyltransferase: FXN65_18810.
  Adenosine <=> Adenine. Adenosine + Orthophosphate <=> Adenine + alpha-D-Ribose 1-phosphate (R01561, EC 2.4.2.1). Catalysed by purine-nucleoside/S-methyl-5'-thioadenosine phosphorylase / adenosine deaminase: pgeF; purine/pyrimidine-nucleoside phosphorylase: FXN65_10015.
  Xanthine => Xanthosine 5'-phosphate. Xanthosine 5'-phosphate + Diphosphate <=> Xanthine + 5-Phospho-alpha-D-ribose 1-diphosphate (R02142, EC 2.4.2.22, 2.4.2.8). Catalysed by hypoxanthine phosphoribosyltransferase: FXN65_23180; xanthine phosphoribosyltransferase: FXN65_27075.
  Xanthosine 5'-phosphate => Xanthosine. Xanthosine 5'-phosphate + H2O <=> Xanthosine + Orthophosphate (R02719, EC 3.1.3.5). Catalysed by 5'-nucleotidase: FXN65_16585; 5'/3'-nucleotidase: FXN65_05770, surE.
  Xanthosine <=> Xanthine. Xanthosine + Orthophosphate <=> Xanthine + alpha-D-Ribose 1-phosphate (R02297, EC 2.4.2.1). Catalysed by purine/pyrimidine-nucleoside phosphorylase: FXN65_10015.
  (S)-Allantoin <=> (R)(-)-Allantoin (R03925, EC 5.1.99.3). Catalysed by allantoin racemase: FXN65_02495.
  (S)-Ureidoglycine => (S)-Ureidoglycolate. (S)-Ureidoglycine + H2O <=> (S)-Ureidoglycolate + Ammonia (R05554, EC 3.5.3.26). Catalysed by (S)-ureidoglycine aminohydrolase: FXN65_19760.
  (S)-Ureidoglycolate <=> Urea + Glyoxylate. (S)-Ureidoglycolate <=> Glyoxylate + Urea (R00776, EC 4.3.2.3). Catalysed by ureidoglycolate lyase: FXN65_19065.
  Urea => HCO3- + Ammonia. Urea + 2 H2O <=> HCO3- + 2 Ammonia (R13420, EC 3.5.1.5). Catalysed by urease subunit alpha: ureC (FXN65_25060); urease subunit beta: FXN65_25055; urease subunit gamma: ureA (FXN65_25045).
  Carbamoyl phosphate => HCO3- + Ammonia. ATP + Ammonia + HCO3- <=> ADP + Carbamoyl phosphate + H2O (R00150, EC 2.7.2.2). Catalysed by carbamate kinase: arcC (FXN65_26480).
  P1,P4-Bis(5'-adenosyl)tetraphosphate => ADP. P1,P4-Bis(5'-adenosyl)tetraphosphate + H2O <=> 2 ADP (R00125, EC 3.6.1.41). Catalysed by bis(5'-nucleosyl)-tetraphosphatase (symmetrical): FXN65_02595.
  ATP => AMP. ATP + H2O <=> AMP + Diphosphate (R00087, EC 3.6.1.9). Catalysed by nucleoside triphosphate diphosphatase: mazG (FXN65_21600).
  ATP => 3',5'-Cyclic AMP. ATP <=> 3',5'-Cyclic AMP + Diphosphate (R00089, EC 4.6.1.1). Catalysed by adenylate cyclase: FXN65_08675; adenylate cyclase, class 1: FXN65_26960.
  3',5'-Cyclic AMP => AMP. 3',5'-Cyclic AMP + H2O <=> AMP (R00191, EC 3.1.4.53). Catalysed by 3',5'-cyclic-AMP phosphodiesterase: cpdA (FXN65_25500).
  ATP => dATP. ATP + Formate <=> dATP + CO2 + H2O (R11634, EC 1.1.98.6). Catalysed by ribonucleoside-triphosphate reductase (formate): FXN65_17235.
  Guanine => GMP. GMP + Diphosphate <=> Guanine + 5-Phospho-alpha-D-ribose 1-diphosphate (R01229, EC 2.4.2.22, 2.4.2.8). Catalysed by hypoxanthine phosphoribosyltransferase: FXN65_23180; xanthine phosphoribosyltransferase: FXN65_27075.
  dGTP => dGMP. dGTP + H2O <=> dGMP + Diphosphate (R01855, EC 3.6.1.-). Catalysed by XTP/dITP diphosphohydrolase: rdgB (FXN65_01375).
  dGMP <=> Deoxyguanosine. dGMP + H2O <=> Deoxyguanosine + Orthophosphate (R01968, EC 3.1.3.5). Catalysed by 5'-nucleotidase: FXN65_16585; 5'/3'-nucleotidase: FXN65_05770, surE.
  dGMP <=> dGDP. ATP + dGMP <=> ADP + dGDP (R02090, EC 2.7.4.8). Catalysed by guanylate kinase: FXN65_27210.
  N6-Succino-2-amino-2'-deoxyadenylate => dZMP. N6-Succino-2-amino-2'-deoxyadenylate <=> dZMP + Fumarate (R12851, EC 4.3.2.2). Catalysed by adenylosuccinate lyase: purB.
  dZMP => dZDP. dZMP + ATP <=> dZDP + ADP (R12852, EC 2.7.4.8). Catalysed by guanylate kinase: FXN65_27210.
  dZDP => dZTP. dZDP + ATP <=> dZTP + ADP (R12853, EC 2.7.4.6). Catalysed by nucleoside-diphosphate kinase: FXN65_05330.
  dGTP => Deoxyguanosine. dGTP + H2O <=> Deoxyguanosine + Triphosphate (R01856, EC 3.1.5.1). Catalysed by dGTPase: FXN65_09645.
  GTP => GMP. GTP + H2O <=> GMP + Diphosphate (R00426, EC 3.6.1.9). Catalysed by nucleoside triphosphate diphosphatase: mazG.
  GTP => Guanosine 3'-diphosphate 5'-triphosphate. ATP + GTP <=> AMP + Guanosine 3'-diphosphate 5'-triphosphate (R00429, EC 2.7.6.5). Catalysed by GTP pyrophosphokinase: relA (FXN65_21605); GTP diphosphokinase / guanosine-3',5'-bis(diphosphate) 3'-diphosphatase: spoT (FXN65_27220).
  Guanosine 3'-diphosphate 5'-triphosphate <=> Guanosine 3',5'-bis(diphosphate). Guanosine 3'-diphosphate 5'-triphosphate + H2O <=> Guanosine 3',5'-bis(diphosphate) + Orthophosphate (R03409, EC 3.6.1.11, 3.6.1.40). Catalysed by exopolyphosphatase / guanosine-5'-triphosphate,3'-diphosphate pyrophosphatase: ppx (FXN65_26825).
  Guanosine 3',5'-bis(diphosphate) <=> GDP. Guanosine 3',5'-bis(diphosphate) + H2O <=> GDP + Diphosphate (R00336, EC 3.1.7.2). Catalysed by GTP diphosphokinase / guanosine-3',5'-bis(diphosphate) 3'-diphosphatase: spoT.
  GTP => 3',5'-Cyclic GMP. GTP <=> 3',5'-Cyclic GMP + Diphosphate (R00434, EC 4.6.1.1). Catalysed by adenylate cyclase: FXN65_08675; adenylate cyclase, class 1: FXN65_26960.
  GTP => dGTP. GTP + Formate <=> dGTP + CO2 + H2O (R11633, EC 1.1.98.6). Catalysed by ribonucleoside-triphosphate reductase (formate): FXN65_17235.
  IDP <=> ITP. ATP + IDP <=> ADP + ITP (R00722, EC 2.7.4.6). Catalysed by nucleoside-diphosphate kinase: FXN65_05330.
  ITP => IMP. ITP + H2O <=> IMP + Diphosphate (R00720, EC 3.6.1.66). Catalysed by XTP/dITP diphosphohydrolase: rdgB; nucleoside triphosphate diphosphatase: mazG.
  ADP-ribose => D-Ribose 5-phosphate. ADP-ribose + H2O <=> AMP + D-Ribose 5-phosphate (R01054, EC 3.6.1.13, 3.6.1.-). Catalysed by ADP-ribose diphosphatase: FXN65_25510; ADP compounds hydrolase: nudE (FXN65_05715), nudE (FXN65_26495).
  alpha-D-Ribose 1-phosphate <=> D-Ribose 5-phosphate (R01057, EC 5.4.2.2). Catalysed by phosphomannomutase / phosphoglucomutase: FXN65_27165.
  XTP => Xanthosine 5'-phosphate. XTP + H2O <=> Xanthosine 5'-phosphate + Diphosphate (R02720, EC 3.6.1.66). Catalysed by XTP/dITP diphosphohydrolase: rdgB.
  dIDP <=> dITP. ATP + dIDP <=> ADP + dITP (R03530, EC 2.7.4.6). Catalysed by nucleoside-diphosphate kinase: FXN65_05330.
  dITP => 2'-Deoxyinosine 5'-phosphate. dITP + H2O <=> 2'-Deoxyinosine 5'-phosphate + Diphosphate (R03531, EC 3.6.1.66). Catalysed by XTP/dITP diphosphohydrolase: rdgB.
  3'-AMP => Adenosine. 3'-AMP + H2O <=> Adenosine + Orthophosphate (R01562, EC 3.1.3.6). Catalysed by 5'/3'-nucleotidase: FXN65_05770, surE.
  Guanosine 3'-phosphate => Guanosine. Guanosine 3'-phosphate + H2O <=> Guanosine + Orthophosphate (R02148, EC 3.1.3.6). Catalysed by 5'/3'-nucleotidase: FXN65_05770, surE.
  Sulfate => Adenylyl sulfate. ATP + Sulfate <=> Diphosphate + Adenylyl sulfate (R00529, EC 2.7.7.4). Catalysed by bifunctional enzyme CysN/CysC: cysN (FXN65_04860), cysN (FXN65_21105); sulfate adenylyltransferase subunit 2: cysD (FXN65_04855), cysD (FXN65_21100).
  Adenylyl sulfate => 3'-Phosphoadenylyl sulfate. ATP + Adenylyl sulfate <=> ADP + 3'-Phosphoadenylyl sulfate (R00509, EC 2.7.1.25). Catalysed by adenylylsulfate kinase: cysC (FXN65_24440), cysC (FXN65_26385); bifunctional enzyme CysN/CysC: cysN.

[Modules complete in this genome]
  De novo purine biosynthesis, PRPP + glutamine => IMP (M00048)
  Adenine ribonucleotide biosynthesis, IMP => ADP,ATP (M00049)
  Guanine ribonucleotide biosynthesis, IMP => GDP,GTP (M00050)
  Deoxyribonucleotide biosynthesis, ADP/GDP/CDP/UDP => dATP/dGTP/dCTP/dUTP (M00053)
  PRPP biosynthesis, ribose-5P => PRPP (M00005)
  Guanine ribonucleotide degradation, GMP => Urate (M00959)
  Adenine ribonucleotide degradation, AMP => Urate (M00958)
